Disease: SHORT STATURE, OLIGODONTIA, DYSMORPHIC FACIES, AND MOTOR DELAY
Species: Mus musculus
Database: Rat Genome Database disease ontology annotations
Description: This is a disease characterized by marked short stature, oligodontia, mild facial dysmorphism, and motor delay.
Identifier: DOID:9000738
Synonyms: POLR3GL-RELATED CONDITION; SOFM
Parent terms: is a anodontia; is a Facies; is a Dwarfism
Evidence codes: ISO sequence orthology

Genes annotated directly (1):
- Polr3gl (polymerase (RNA) III (DNA directed) polypeptide G like): ISO from OMIM; ISO from ClinVar PMID:25741868
